# RNA processing > organelle machinery > pre-mRNA splicing > mitochondrial RNA splicing > group-II intron splicing > splicing factor (mCSF)

Organism: Panicum hallii
Source: MapMan bin assignment (PLAZA 5.0)

Genes assigned to this bin (2):
- Pahal.6G051400
- Pahal.6G057500

Identifier: 16.11.4.2.1.8
Parent bin: RNA processing > organelle machinery > pre-mRNA splicing > mitochondrial RNA splicing > group-II intron splicing
